# Solute transport > carrier-mediated transport > BART superfamily > AEC family > auxin efflux transporter (PIN)

Organism: Sequoiadendron giganteum
Source: MapMan bin assignment (PLAZA 5.0)

Genes assigned to this bin (9):
SEGI_40080, SEGI_25785, SEGI_11180, SEGI_26360, SEGI_10799, SEGI_12777, SEGI_34418, SEGI_26458, SEGI_30023

Identifier: 24.2.5.2.1
Parent bin: Solute transport > carrier-mediated transport > BART superfamily > AEC family
